# RNA biosynthesis > transcriptional regulation > transcription factor (Trihelix)

Organism: Acer truncatum
Source: MapMan bin assignment (PLAZA 5.0)

Genes assigned to this bin (23):
- Atru.BG.258.p
- Atru.chr1.2260
- Atru.chr1.3268
- Atru.chr1.4106
- Atru.chr10.1663
- Atru.chr11.2229
- Atru.chr12.1256
- Atru.chr12.951
- Atru.chr12.971
- Atru.chr13.2130
- Atru.chr13.2131
- Atru.chr2.790
- Atru.chr4.543
- Atru.chr5.102
- Atru.chr6.2113
- Atru.chr6.2790
- Atru.chr7.1322
- Atru.chr7.1851
- Atru.chr8.1626
- Atru.chr8.1667
- Atru.chr8.2254
- Atru.chr9.1204
- Atru.chr9.2607

Identifier: 15.5.20
Parent bin: RNA biosynthesis > transcriptional regulation
